L-arginine biosynthesis in Nitrospira lenta

Class: Amino-acid biosynthesis. Proteins placed by automatic annotation (unreviewed entries).

Sub-pathway: N(2)-acetyl-L-ornithine from L-glutamate
Step 1 of 4: amino-acid N-acetyltransferase (EC 2.3.1.1); glutamate N-acetyltransferase (EC 2.3.1.35). Genes: argJ (NITLEN_70133, A0A330LH98)
  L-glutamate + acetyl-CoA = N-acetyl-L-glutamate + CoA + H(+) [RHEA:24292]
  N(2)-acetyl-L-ornithine + L-glutamate = N-acetyl-L-glutamate + L-ornithine [RHEA:15349]
Step 2 of 4: acetylglutamate kinase (EC 2.7.2.8). Genes: argB (NITLEN_11138, A0A330L556)
  N-acetyl-L-glutamate + ATP = N-acetyl-L-glutamyl 5-phosphate + ADP [RHEA:14629]
Step 3 of 4: N-acetyl-gamma-glutamyl-phosphate reductase (EC 1.2.1.38). Genes: argC (NITLEN_70132, A0A330L9C9)
  N-acetyl-L-glutamate 5-semialdehyde + phosphate + NADP(+) = N-acetyl-L-glutamyl 5-phosphate + NADPH + H(+) [RHEA:21588]
Step 4 of 4: acetylornithine transaminase (EC 2.6.1.11). Genes: argD (NITLEN_10957, A0A330L282)
  N(2)-acetyl-L-ornithine + 2-oxoglutarate = N-acetyl-L-glutamate 5-semialdehyde + L-glutamate [RHEA:18049]

Sub-pathway: carbamoyl phosphate from bicarbonate
Step 1 of 1: carbamoyl-phosphate synthase (glutamine-hydrolyzing) (EC 6.3.5.5). Genes: carA (NITLEN_50140, A0A330L8S8)
  hydrogencarbonate + L-glutamine + 2 ATP + H2O = carbamoyl phosphate + L-glutamate + 2 ADP + phosphate + 2 H(+) [RHEA:18633]
  L-glutamine + H2O = L-glutamate + NH4(+) [RHEA:15889]
Step 1 of 1: carbamoyl-phosphate synthase (glutamine-hydrolyzing) (EC 6.3.5.5); carbamoyl-phosphate synthase (ammonia) (EC 6.3.4.16). Genes: carB (NITLEN_50137, A0A330L9X7)
  hydrogencarbonate + L-glutamine + 2 ATP + H2O = carbamoyl phosphate + L-glutamate + 2 ADP + phosphate + 2 H(+) [RHEA:18633]
  hydrogencarbonate + NH4(+) + 2 ATP = carbamoyl phosphate + 2 ADP + phosphate + 2 H(+) [RHEA:18029]

Sub-pathway: L-arginine from L-ornithine and carbamoyl phosphate
Step 2 of 3: argininosuccinate synthase (EC 6.3.4.5). Genes: argG (NITLEN_10955, A0A330L3U5)
  L-citrulline + L-aspartate + ATP = 2-(N(omega)-L-arginino)succinate + AMP + diphosphate + H(+) [RHEA:10932]
Step 3 of 3: argininosuccinate lyase (EC 4.3.2.1). Genes: argH (NITLEN_10954, A0A330L276)
  2-(N(omega)-L-arginino)succinate = fumarate + L-arginine [RHEA:24020]
